# Protein homeostasis > ubiquitin-proteasome system > N-degron pathways > Pro/N-degron pathway > GID ubiquitination complex > component GID9

Organism: Solanum lycopersicum
Source: MapMan bin assignment (MapMan store resource 539)

Genes assigned to this bin (1):
- LOC101243883 (macrophage erythroblast attacher)

Identifier: 19.2.1.3.1.9
Parent bin: Protein homeostasis > ubiquitin-proteasome system > N-degron pathways > Pro/N-degron pathway > GID ubiquitination complex
